One subsystem of Gut microbiome atlas model msp_0238, a genome-scale metabolic model of unclassified Lachnospiraceae (metagenomic species pangenome msp_0238): 7 reactions.
The model file names no subsystems; reactions are grouped by the subsystem or pathway that their identifiers have in BiGG, VMH, KEGG or MetaCyc, so a group may be only a fragment of its pathway.

1. ATP:pyridoxal 5'-phosphotransferase, EC 2.7.1.35
   ATP + Pyridoxal → ADP + Pyridoxal phosphate  (cytosol)

2. Pyridoxine:NADP+ 4-oxidoreductase, EC 1.1.1.65
   NADPH + H+ + Pyridoxal → NADP + Pyridoxol  (cytosol)

3. ATP:pyridoxal 5'-phosphotransferase, EC 2.7.1.35
   ATP + Pyridoxol → ADP + Pyridoxine phosphate  (cytosol)

4. ATP:pyridoxal 5'-phosphotransferase, EC 2.7.1.35
   ATP + PM → ADP + Pyridoxamine phosphate  (cytosol)

5. O-Phospho-4-hydroxy-L-threonine:2-oxoglutarate aminotransferase, EC 2.6.1.52
   2-Oxoglutarate + 4-(Phosphonooxy)-threonine ⇌ L-Glutamate + 2-Oxo-3-hydroxy-4-phosphobutanoate  (cytosol)

6. O-Phospho-4-hydroxy-L-threonine phospho-lyase (adding water), EC 4.2.3.1
   H2O + 4-(Phosphonooxy)-threonine → Phosphate + H+ + 4-Hydroxy-L-threonine  (cytosol)

7. pyridoxine 5'-phosphate synthase, EC 2.6.99.2
   1-deoxy-D-xylulose5-phosphate + 3-Amino-2-oxopropyl phosphate → 2 H2O + Phosphate + 2 H+ + Pyridoxine phosphate  (cytosol)

Subsystem: Vitamin B6 metabolism